Organism: Aquilegia oxysepala
Source: MapMan bin assignment (PLAZA 5.0)

Genes assigned to this bin (1):
- Aqoxy7G03780

MapMan bin: Photosynthesis > photorespiration > glycerate kinase
Identifier: 1.3.7
Parent bin: Photosynthesis > photorespiration
